EMBL GEMs Archangium gephyra DSM 2261: genome-scale metabolic model of Archangium gephyra DSM 2261
Built automatically with CarveMe from the RefSeq genome (Machado et al. 2018, PMID 30192979).

The model has 1892 reactions, 1301 metabolites and 971 genes. Metabolites by compartment: cytosol 890, periplasm 228, extracellular space 183.
The model file names no subsystems; reactions are grouped by the subsystem or pathway that their identifiers have in BiGG, VMH, KEGG or MetaCyc, so a group may be only a fragment of its pathway.

Subsystems (reactions, genes):
- Exchange and demand reactions: 184, 0
- Transport, Inner Membrane: 155, 50
- Glycerophospholipid metabolism: 155, 32
- Cofactor and Prosthetic Group Biosynthesis: 131, 129
- Cell Envelope Biosynthesis: 110, 53
- Nucleotide Salvage Pathway: 105, 86
- Alternate Carbon Metabolism: 99, 94
- Transport, Outer Membrane Porin: 90, 7
- Transport: 63, 43
- Membrane Lipid Metabolism: 51, 45
- Arginine and proline metabolism: 45, 43
- Transport, extracellular: 37, 20
- Inorganic Ion Transport and Metabolism: 36, 30
- Murein Recycling: 30, 22
- Reactions with no subsystem: 29, 21
- Transport, Outer Membrane: 25, 14
- Purine and Pyrimidine Biosynthesis: 25, 28
- Methionine Metabolism: 23, 26
- Glycolysis / Gluconeogenesis: 22, 31
- Tyrosine, Tryptophan, and Phenylalanine Metabolism: 21, 33
- Oxidative Phosphorylation: 18, 21
- Lysine metabolism: 16, 9
- Amino acids and related molecules: 16, 13
- Lipopolysaccharide Biosynthesis / Recycling: 16, 12
- Valine, leucine, and isoleucine metabolism: 14, 8
- Cysteine Metabolism: 14, 25
- Histidine metabolism: 14, 15
- Nitrogen metabolism: 13, 9
- Membrane Metabolism: 12, 7
- Threonine and Lysine Metabolism: 12, 21
- Murein Biosynthesis: 12, 10
- Citric Acid Cycle: 11, 16
- Pentose phosphate pathway: 11, 10
- Glycine and Serine Metabolism: 10, 18
- Pyruvate metabolism: 9, 11
- Folate Metabolism: 9, 7
- Aromatic Compound degradation: 8, 5
- Vitamins and Cofactor Biosynthesis: 7, 5
- Carbohydrates and related molecules: 7, 6
- Pyrimidine metabolism: 7, 6
- Anaplerotic Reactions: 7, 11
- Tyrosine metabolism: 6, 7
- Aromatic Compounds Degradation, Toluene Pathway: 6, 3
- Lipids: 6, 4
- Alanine and Aspartate Metabolism: 6, 11
- Sterol Biosynthesis: 6, 2
- Fatty acid activation: 6, 7
- 4 hydroxyphenylacetate catabolism: 5, 5
- Methylglyoxal Metabolism: 5, 8
- Energy Metabolism: 5, 3
- Fatty Acid Metabolism: 5, 3
- Valine, leucine and isoleucine degradation: 5, 4
- Central Metabolism: 5, 6
- Glutamate metabolism: 5, 7
- PHAs Metabolism: 4, 1
- Nucleotides and nucleic acids: 4, 3
- Nucleotide Metabolism: 4, 4
- TCA cycle: 4, 4
- Amino Acid Metabolism: 4, 4
- Sulfur metabolism: 4, 3
- Phosphate and sulfur: 4, 3
- Xylan Metabolism: 4, 3
- Glycolysis: 3, 3
- Aromatic Acid Breakdown: 3, 5
- Fatty Acid Degradation: 3, 7
- Propanoate metabolism: 3, 7
- Lysine biosynthesis: 3, 2
- Glycine, serine and threonine metabolism: 3, 1
- Membrane bioenergetics: 3, 1
- Mannan Metabolism: 3, 1
- Galactose metabolism: 3, 1
- Glyoxylate and dicarboxylate metabolism: 3, 7
- Glycine, serine, alanine, and threonine metabolism: 3, 3
- Glyoxylate Metabolism: 3, 3
- NAD Metabolism: 3, 3
- Purine synthesis: 2, 1
- Glycerolipid metabolism: 2, 6
- Starch and sucrose metabolism: 2, 3
- Butanoate metabolism: 2, 4
- Aromatic Compounds Degradation, B Ketoadipate pathway: 2, 1
- Other Amino Acid Metabolism: 2, 3
- cyanophycin metabolism: 2, 2
- Purine metabolism: 2, 2
- Folate biosynthesis: 2, 1
- Polyprenyl Metabolism: 2, 1
- Photosynthesis: 2, 1
- Glucan Metabolism: 2, 3
- Putative Transporters: 2, 1
- Laminarine Metabolism: 2, 3
- Fructose and mannose metabolism: 2, 2
- Biomass and maintenance functions: 2, 5
- Gluconeogenesis: 2, 2
- Respiration: 2, 2
- Pentose and glucuronate interconversions: 2, 1
- Ubiquinone and other terpenoid-quinone biosynthesis: 1, 1
- Benzoate degradation: 1, 2
- Urea cycle and metabolism of amino groups: 1, 2
- Riboflavin metabolism: 1, 1
- Pyruvate Met: 1, 1
- Nucleotides: 1, 1
- Coenzymes and prosthetic groups: 1, 1
- Purine metabolism (De novo): 1, 2
- Redox Metabolism: 1, 3
- Ubiquinone Biosynthesis: 1, 1
- Other function: 1, 1
- Alternate Carbon and Nitrogen source, Amines and Polyamines Metabolism: 1, 1
- UTP/CTP de novo Synthesis: 1, 1
- Methane metabolism: 1, 2
- Wood Ljungadhl Pathway: 1, 2
- Calvin cycle/Pentose phosphate pathway: 1, 0
- Glutathione metabolism: 1, 2
- Terpenoid backbone biosynthesis: 1, 1
- Citrate cycle (TCA cycle): 1, 1
- Anaplerotic Pathway: 1, 0
- Inositol phosphate metabolism: 1, 1
- 1 2 Propanediol Catabolism: 1, 1
- Inositol Metabolism: 1, 1
- Other: 1, 0
- Nitrite metabolism: 1, 1
- Vitamin B6 metabolism: 1, 2
- Pyridoxine Metabolism: 1, 1
- Alternate Carbon source: 1, 0
- Secondary transporters: 1, 0
- Cofactor and Prosthetic Group Metabolism: 1, 5
- ATP-driven transport: 1, 5
- Tryptophan metabolism: 1, 5
- UREA CYCLE: 1, 0

Biomass reaction Biomass reaction: 0.000215957 10-Formyltetrahydrofolate + 0.497466 L-Alanine + 0.000215957 S-Adenosyl-L-methionine + 0.286451 L-Arginine + 0.233442 L-Asparagine + 0.233442 L-Aspartate + 52.4155 ATP + 0.00504062 Calcium + 0.00504062 Chloride + 0.000557809 Coenzyme A + 9.68419e-05 Co2+ + 0.129292 CTP + 0.000686609 Cu2+ + 0.0886878 L-Cysteine + 0.0253397 DATP + 0.0261638 DCTP + 0.0261638 DGTP + 0.0253397 DTTP + 0.000215957 Flavin adenine dinucleotide oxidized + 0.00650293 Fe2+ + 0.00756142 Fe3+ + 0.254849 L-Glutamine + 0.254849 L-Glutamate + 0.59329 Glycine + 0.208303 GTP + 47.0666 H2O + 0.0917461 L-Histidine + 0.281354 L-Isoleucine + 0.189029 Potassium + 0.436303 L-Leucine + 0.332324 L-Lysine + 0.148832 L-Methionine + 0.00840103 Magnesium + 0.000215957 5,10-Methylenetetrahydrofolate + 0.000669178 Mn2+ + 9.68419e-05 Menaquinol 8 + 0.00177318 Nicotinamide adenine dinucleotide + 0.000432883 Nicotinamide adenine dinucleotide phosphate + 0.179414 L-Phenylalanine + 0.214074 L-Proline + 0.000215957 Pyridoxal 5'-phosphate + 0.000215957 Riboflavin + 0.208977 L-Serine + 0.004201 Sulfate + 0.000215957 5,6,7,8-Tetrahydrofolate + 0.000215957 Thiamine diphosphate + 0.245675 L-Threonine + 0.0550478 L-Tryptophan + 0.133541 L-Tyrosine + 0.0968419 Undecaprenyl-diphospho-N-acetylmuramoyl-(N-acetylglucosamine)-L-ala-D-glu-meso-2,6-diaminopimeloyl-D-ala-D-ala + 0.139553 UTP + 0.409798 L-Valine + 0.000330231 Zinc => 52.2462 ADP + 52.2462 H+ + 52.242 Phosphate + 0.749462 Diphosphate